Unassigned in Klebsiella pneumoniae CHS153
Subsystem of AGORA2 Klebsiella pneumoniae CHS153, a genome-scale metabolic model of Klebsiella pneumoniae CHS153, version 2.01. It holds 6 reactions and 8 genes.
Reactions are grouped by the subsystem they have in other AGORA2 strains.

reaction | equation | compartment | EC | gene rule | PMID
OAADC: Oxaloacetate Decarboxylase | H+ + Oxaloacetate => CO2 + Pyruvate | cytoplasm | 1.1.1.38, 1.1.1.40, 4.1.1.-, 4.1.1.3 | Klebsiella_pneumoniae_CHS153__.RAST.CDS.1947 or Klebsiella_pneumoniae_CHS153__.RAST.CDS.1946 or Klebsiella_pneumoniae_CHS153__.RAST.CDS.1945 | -
r0318i: Propanoate:CoA ligase (AMP-forming) irreversible | ATP + H+ + Propionate => Propinol adenylate + Diphosphate | cytoplasm | - | Klebsiella_pneumoniae_CHS153__.RAST.CDS.2451 | -
r0220: Propinol Adenylate:Coa Ligase (AMP-Forming) Ec:6.2.1.17 Ec:6.2.1.1 | Propinol adenylate + CoA <=> AMP + H+ + Propanoyl-CoA | cytoplasm | 6.2.1.17 | Klebsiella_pneumoniae_CHS153__.RAST.CDS.2451 | -
r0339: ATP:(R)-Glycerate 3-Phosphotransferase Ec:2.7.1.31 | ATP + D-glycerate => 3-Phospho-D-glycerate + ADP + H+ | cytoplasm | 2.7.1.31 | Klebsiella_pneumoniae_CHS153__.RAST.CDS.617 or Klebsiella_pneumoniae_CHS153__.RAST.CDS.4312 or Klebsiella_pneumoniae_CHS153__.RAST.CDS.82 | -
r0422: Isocitrate:NADP+ Oxidoreductase (Decarboxylating) Ec:1.1.1.42 | Isocitrate + NADP+ <=> oxalatosuccinate(3-) + H+ + NADPH | cytoplasm | 1.1.1.42 | Klebsiella_pneumoniae_CHS153__.RAST.CDS.747 | -
r0082: Oxalosuccinate:NADP+ Oxidoreductase (Decarboxylating) Ec:1.1.1.42 | oxalatosuccinate(3-) + H+ => 2-Oxoglutarate + CO2 | cytoplasm | 1.1.1.42 | Klebsiella_pneumoniae_CHS153__.RAST.CDS.747 | -

Genes: Klebsiella_pneumoniae_CHS153__.RAST.CDS.1947, Klebsiella_pneumoniae_CHS153__.RAST.CDS.1946, Klebsiella_pneumoniae_CHS153__.RAST.CDS.1945, Klebsiella_pneumoniae_CHS153__.RAST.CDS.747, Klebsiella_pneumoniae_CHS153__.RAST.CDS.2451, Klebsiella_pneumoniae_CHS153__.RAST.CDS.617, Klebsiella_pneumoniae_CHS153__.RAST.CDS.4312, Klebsiella_pneumoniae_CHS153__.RAST.CDS.82